# One carbon pool by folate - Tepidiforma bonchosmolovskayae
KEGG pathway tbh00670
Organism: Tepidiforma bonchosmolovskayae (Prokaryotes > Bacteria > Chloroflexota > Tepidiforma)
Derived from the reference map by orthology, which does not show that the pathway is active here.
Class: Metabolism > Metabolism of cofactors and vitamins

C1-unit interconversion, prokaryotes (module M00140, partly present)
1) Tetrahydrofolate <=> 5,10-Methylenetetrahydrofolate. 5,10-Methylenetetrahydrofolate + Glycine + H2O <=> Tetrahydrofolate + L-Serine (R00945, EC 2.1.2.1). Catalysed by glycine hydroxymethyltransferase: Tbon_04535.
2) 5,10-Methylenetetrahydrofolate <=> 5,10-Methenyltetrahydrofolate. 5,10-Methylenetetrahydrofolate + NADP+ <=> 5,10-Methenyltetrahydrofolate + NADPH (R01220, EC 1.5.1.5). Catalysed by methylenetetrahydrofolate dehydrogenase (NADP+) / methenyltetrahydrofolate cyclohydrolase: Tbon_10315.
3) 5,10-Methenyltetrahydrofolate <=> 10-Formyltetrahydrofolate. 5,10-Methenyltetrahydrofolate + H2O <=> 10-Formyltetrahydrofolate + H+ (R01655, EC 3.5.4.9). Catalysed by methylenetetrahydrofolate dehydrogenase (NADP+) / methenyltetrahydrofolate cyclohydrolase: Tbon_10315.
4) 10-Formyltetrahydrofolate <=> Tetrahydrofolate. Reaction R00943. No gene is listed for this step.

Methionine degradation (module M00035, partly present)
1) L-Methionine => S-Adenosyl-L-methionine. Orthophosphate + Diphosphate + S-Adenosyl-L-methionine <=> ATP + L-Methionine + H2O (R00177, EC 2.5.1.6). Catalysed by S-adenosylmethionine synthetase: Tbon_02770.
2) S-Adenosyl-L-methionine => S-Adenosyl-L-homocysteine. S-Adenosyl-L-methionine + DNA cytosine <=> S-Adenosyl-L-homocysteine + 5-Methylcytosine in DNA (R04858, EC 2.1.1.37). Catalysed by DNA (cytosine-5)-methyltransferase 1: Tbon_05385.
3) S-Adenosyl-L-homocysteine => L-Homocysteine. S-Adenosyl-L-homocysteine + H2O <=> Adenosine + L-Homocysteine (R00192, EC 3.13.2.1). Catalysed by adenosylhomocysteinase: Tbon_01570.
4) L-Serine + L-Homocysteine => L-Cystathionine. Reaction R01290. No gene is listed for this step.

Further reactions
Betaine aldehyde => Betaine. Betaine aldehyde + NAD+ + H2O <=> Betaine + NADH + 2 H+ (R02565, EC 1.2.1.8). Catalysed by betaine-aldehyde dehydrogenase: Tbon_08565.
Betaine aldehyde => Betaine. Betaine aldehyde + NADP+ + H2O <=> Betaine + NADPH + 2 H+ (R02566, EC 1.2.1.8). Catalysed by betaine-aldehyde dehydrogenase: Tbon_08565.
5-Methyltetrahydrofolate <=> Tetrahydrofolate. 5-Methyltetrahydrofolate + L-Homocysteine <=> Tetrahydrofolate + L-Methionine (R00946, EC 2.1.1.13). Catalysed by 5-methyltetrahydrofolate--homocysteine methyltransferase: metH (Tbon_05125).
Tetrahydrofolate <=> 5,10-Methylenetetrahydrofolate. [Protein]-S8-aminomethyldihydrolipoyllysine + Tetrahydrofolate <=> Dihydrolipoylprotein + 5,10-Methylenetetrahydrofolate + Ammonia (R04125, EC 2.1.2.10). Catalysed by glycine cleavage system T protein (aminomethyltransferase): Tbon_03505.
5,10-Methylenetetrahydrofolate <=> Tetrahydrofolate. 5,10-Methylenetetrahydrofolate + dUMP + NADPH + H+ <=> Tetrahydrofolate + dTMP + NADP+ (R06613, EC 2.1.1.148). Catalysed by thymidylate synthase (FAD): thyX (Tbon_01335).
5,10-Methenyltetrahydrofolate => Folinic acid. Folinic acid <=> 5,10-Methenyltetrahydrofolate + H2O (R02300, EC 2.1.2.10). Catalysed by glycine cleavage system T protein (aminomethyltransferase): Tbon_03505.
10-Formyltetrahydrofolate => Tetrahydrofolate. 10-Formyltetrahydrofolate + H2O <=> Formate + Tetrahydrofolate (R00944, EC 3.5.1.10). Catalysed by formyltetrahydrofolate deformylase: Tbon_13540.
10-Formyltetrahydrofolate <=> Tetrahydrofolate. 10-Formyltetrahydrofolate + 1-(5'-Phosphoribosyl)-5-amino-4-imidazolecarboxamide <=> Tetrahydrofolate + 1-(5'-Phosphoribosyl)-5-formamido-4-imidazolecarboxamide (R04560, EC 2.1.2.3). Catalysed by phosphoribosylaminoimidazolecarboxamide formyltransferase / IMP cyclohydrolase: purH (Tbon_05490).

Other genes on the map
Tbon_07715: NAD(P)/FAD-dependent oxidoreductase [K00382; EC 1.8.1.4]
lpdA (Tbon_11270): dihydrolipoyl dehydrogenase [K00382; EC 1.8.1.4]
